RNA biosynthesis > organelle machinery > RNA polymerase activities > plastid-encoded RNA polymerase (PEP) complex > regulatory co-factor components > component TAC15
Amborella trichopoda, MapMan bin assignment (PLAZA 5.0)

Identifier: 15.6.1.2.3.5
Parent bin: RNA biosynthesis > organelle machinery > RNA polymerase activities > plastid-encoded RNA polymerase (PEP) complex > regulatory co-factor components

Genes assigned to this bin (2):
- ATR0598G078
- ATR1155G022
